Organism: Camphora micrantha. Proteins placed by automatic annotation (unreviewed entries).

Other members. Genes: CKAN_00793100 (A0A3S5WGG6)

Pathway: FAD biosynthesis (cofactor biosynthesis) in Camphora micrantha.
